Glycolysis / Gluconeogenesis - Weeksella virosa
KEGG pathway wvi00010
Organism: Weeksella virosa (Prokaryotes > Bacteria > Bacteroidota > Weeksella)
Genes are placed on KEGG's reference pathway by orthology. The organism may not use every step.
Class: Metabolism > Carbohydrate metabolism

Glycolysis is the process of converting glucose into pyruvate and generating small amounts of ATP (energy) and NADH (reducing power). It is a central pathway that produces important precursor metabolites: six-carbon compounds of glucose-6P and fructose-6P and three-carbon compounds of glycerone-P, glyceraldehyde-3P, glycerate-3P, phosphoenolpyruvate, and pyruvate. Acetyl-CoA, another important precursor metabolite, is produced by oxidative decarboxylation of pyruvate. When the enzyme genes of this pathway are examined in completely sequenced genomes, the reaction steps of three-carbon compounds from glycerone-P to pyruvate form a conserved core module, which is found in almost all organisms and which sometimes contains operon structures in bacterial genomes. Gluconeogenesis is a synthesis pathway of glucose from noncarbohydrate precursors. It is essentially a reversal of glycolysis with minor variations of alternative paths.

## Gluconeogenesis, oxaloacetate => fructose-6P (module M00003, complete in this genome)
1) Oxaloacetate => Phosphoenolpyruvate. ATP + Oxaloacetate <=> ADP + Phosphoenolpyruvate + CO2 (R00341, EC 4.1.1.49). Catalysed by phosphoenolpyruvate carboxykinase (ATP): Weevi_1073.
2) Phosphoenolpyruvate <=> 2-Phospho-D-glycerate. 2-Phospho-D-glycerate <=> Phosphoenolpyruvate + H2O (R00658, EC 4.2.1.11). Catalysed by enolase 1/2/3: Weevi_1513.
3) 2-Phospho-D-glycerate <=> 3-Phospho-D-glycerate (R01518, EC 5.4.2.12). Catalysed by 2,3-bisphosphoglycerate-independent phosphoglycerate mutase: Weevi_0633.
4) 3-Phospho-D-glycerate <=> 3-Phospho-D-glyceroyl phosphate. ATP + 3-Phospho-D-glycerate <=> ADP + 3-Phospho-D-glyceroyl phosphate (R01512, EC 2.7.2.3). Catalysed by phosphoglycerate kinase: Weevi_1018.
5) 3-Phospho-D-glyceroyl phosphate <=> D-Glyceraldehyde 3-phosphate. D-Glyceraldehyde 3-phosphate + Orthophosphate + NAD+ <=> 3-Phospho-D-glyceroyl phosphate + NADH + H+ (R01061, EC 1.2.1.12). Catalysed by glyceraldehyde 3-phosphate dehydrogenase (phosphorylating): Weevi_1530, Weevi_1166.
6) D-Glyceraldehyde 3-phosphate <=> Glycerone phosphate (R01015, EC 5.3.1.1). Catalysed by triosephosphate isomerase (TIM): Weevi_1499.
7) Glycerone phosphate + D-Glyceraldehyde 3-phosphate <=> D-Fructose 1,6-bisphosphate. D-Fructose 1,6-bisphosphate <=> Glycerone phosphate + D-Glyceraldehyde 3-phosphate (R01068, EC 4.1.2.13). Catalysed by fructose-bisphosphate aldolase, class II: Weevi_0668.
8) D-Fructose 1,6-bisphosphate => D-Fructose 6-phosphate. D-Fructose 1,6-bisphosphate + H2O <=> D-Fructose 6-phosphate + Orthophosphate (R00762, EC 3.1.3.11). Catalysed by fructose-1,6-bisphosphatase I: Weevi_1139.

## Pyruvate oxidation, pyruvate => acetyl-CoA (module M00307, complete in this genome)
1) Pyruvate + Thiamin diphosphate => 2-(alpha-Hydroxyethyl)thiamine diphosphate. Pyruvate + Thiamin diphosphate <=> 2-(alpha-Hydroxyethyl)thiamine diphosphate + CO2 (R00014, EC 1.2.4.1). Catalysed by pyruvate dehydrogenase E1 component subunit alpha: Weevi_1492; pyruvate dehydrogenase E1 component subunit beta: Weevi_0968.
2) 2-(alpha-Hydroxyethyl)thiamine diphosphate + Enzyme N6-(lipoyl)lysine <=> [Dihydrolipoyllysine-residue acetyltransferase] S-acetyldihydrolipoyllysine + Thiamin diphosphate (R03270, EC 1.2.4.1). Catalysed by pyruvate dehydrogenase E1 component subunit alpha: Weevi_1492; pyruvate dehydrogenase E1 component subunit beta: Weevi_0968.
3) [Dihydrolipoyllysine-residue acetyltransferase] S-acetyldihydrolipoyllysine <=> Acetyl-CoA + Enzyme N6-(dihydrolipoyl)lysine. Acetyl-CoA + Enzyme N6-(dihydrolipoyl)lysine <=> CoA + [Dihydrolipoyllysine-residue acetyltransferase] S-acetyldihydrolipoyllysine (R02569, EC 2.3.1.12). Catalysed by pyruvate dehydrogenase E2 component (dihydrolipoyllysine-residue acetyltransferase): Weevi_1493.
- Alternative to steps 1-3: Pyruvate => Acetyl-CoA. Pyruvate + CoA + NAD+ <=> Acetyl-CoA + CO2 + NADH + H+ (R00209, EC 1.2.1.104). Catalysed by pyruvate dehydrogenase E1 component subunit alpha: Weevi_1492; pyruvate dehydrogenase E1 component subunit beta: Weevi_0968; dihydrolipoyl dehydrogenase: Weevi_1637, Weevi_1659; pyruvate dehydrogenase E2 component (dihydrolipoyllysine-residue acetyltransferase): Weevi_1493.
4) Enzyme N6-(dihydrolipoyl)lysine <=> Enzyme N6-(lipoyl)lysine. Enzyme N6-(dihydrolipoyl)lysine + NAD+ <=> Enzyme N6-(lipoyl)lysine + NADH + H+ (R07618, EC 1.8.1.4). Catalysed by dihydrolipoyl dehydrogenase: Weevi_1637, Weevi_1659.

## Glycolysis (Embden-Meyerhof pathway), glucose => pyruvate (module M00001, partly present)
1) alpha-D-Glucose => alpha-D-Glucose 6-phosphate. Reaction R01786 or R02189 or R09085. No gene is listed for this step.
2) alpha-D-Glucose 6-phosphate <=> D-Fructose 6-phosphate (R13199, EC 5.3.1.9). Catalysed by glucose-6-phosphate isomerase: Weevi_0849.
3) D-Fructose 6-phosphate => D-Fructose 1,6-bisphosphate. ATP + D-Fructose 6-phosphate <=> ADP + D-Fructose 1,6-bisphosphate (R00756, EC 2.7.1.11). Catalysed by 6-phosphofructokinase 1: Weevi_1531.
4) D-Fructose 1,6-bisphosphate <=> Glycerone phosphate + D-Glyceraldehyde 3-phosphate. Reaction R01068 (Weevi_0668), as in step 7 of module M00003.
5) Glycerone phosphate <=> D-Glyceraldehyde 3-phosphate. Reaction R01015 (Weevi_1499), as in step 6 of module M00003.
6) D-Glyceraldehyde 3-phosphate <=> 3-Phospho-D-glyceroyl phosphate. Reaction R01061 (Weevi_1530, Weevi_1166), as in step 5 of module M00003.
7) 3-Phospho-D-glyceroyl phosphate <=> 3-Phospho-D-glycerate. Reaction R01512 (Weevi_1018), as in step 4 of module M00003.
8) 3-Phospho-D-glycerate <=> 2-Phospho-D-glycerate. Reaction R01518 (Weevi_0633), as in step 3 of module M00003.
9) 2-Phospho-D-glycerate <=> Phosphoenolpyruvate. Reaction R00658 (Weevi_1513), as in step 2 of module M00003.
10) Phosphoenolpyruvate => Pyruvate. ATP + Pyruvate <=> ADP + Phosphoenolpyruvate (R00200, EC 2.7.1.40). Catalysed by pyruvate kinase: Weevi_1068.

## Further reactions
- alpha-D-Glucose 6-phosphate <=> beta-D-Glucose 6-phosphate (R02739, EC 5.3.1.9). Catalysed by glucose-6-phosphate isomerase: Weevi_0849.
- alpha-D-Glucose 6-phosphate <=> beta-D-Fructose 6-phosphate (R02740, EC 5.3.1.9). Catalysed by glucose-6-phosphate isomerase: Weevi_0849.
- Acetate => Acetyl-CoA. ATP + Acetate + CoA <=> AMP + Diphosphate + Acetyl-CoA (R00235, EC 6.2.1.1). Catalysed by acetyl-CoA synthetase: Weevi_1470.
- Acetaldehyde <=> Acetate. Acetaldehyde + NADP+ + H2O <=> Acetate + NADPH + H+ (R00711, EC 1.2.1.-). Catalysed by aldehyde dehydrogenase: Weevi_R0033.
- D-Glucose 1-phosphate <=> alpha-D-Glucose 6-phosphate (R00959, EC 5.4.2.2). Catalysed by phosphoglucomutase: Weevi_0576.

## Compounds on the reference map, across all species
Pyruvate; Acetyl-CoA; D-Glucose; Acetate; Oxaloacetate; Thiamin diphosphate; Phosphoenolpyruvate; Acetaldehyde; D-Glucose 1-phosphate; Glycerone phosphate; D-Glyceraldehyde 3-phosphate; (S)-Lactate; 3-Phospho-D-glycerate; beta-D-Glucose; 3-Phospho-D-glyceroyl phosphate; alpha-D-Glucose; Ethanol; 2-Phospho-D-glycerate; alpha-D-Glucose 6-phosphate; 2,3-Bisphospho-D-glycerate; beta-D-Glucose 6-phosphate; Salicin; 2-(alpha-Hydroxyethyl)thiamine diphosphate; beta-D-Fructose 6-phosphate; beta-D-Fructose 1,6-bisphosphate; Arbutin; Arbutin 6-phosphate; Salicin 6-phosphate; Enzyme N6-(lipoyl)lysine; Enzyme N6-(dihydrolipoyl)lysine; [Dihydrolipoyllysine-residue acetyltransferase] S-acetyldihydrolipoyllysine

## Modules complete in this genome
- Glycolysis, core module involving three-carbon compounds (M00002)
- Gluconeogenesis, oxaloacetate => fructose-6P (M00003)
- Pyruvate oxidation, pyruvate => acetyl-CoA (M00307)

## Related pathways
- Citrate cycle (TCA cycle); Pentose phosphate pathway; Starch and sucrose metabolism; Pyruvate metabolism; Propanoate metabolism
